Organism: Rattus norvegicus (translated from human by orthology)
Evidence: text mining, prediction, high-throughput screens or automatic expansion of pathway diagrams; not curated as such by hand

Text-mined or predicted regulation:
Transcription factors without a cited paper, each regulates transcription of [this gene product]: E2f4, Esr1, Ets1, Fos, Hnf4a, Tfap2c [PAZAR, DoRothEA confidence D]; Satb1 [ReMap, DoRothEA confidence D]

Target: Shmt1
Identifier: Q6TXG7